CTP biosynthesis via de novo pathway in Candidatus Nanosynbacter featherlites

Class: Pyrimidine metabolism. Proteins placed by automatic annotation (unreviewed entries).

Sub-pathway: UDP from UMP (UMPK route)
Step 1 of 1: UMP kinase (EC 2.7.4.22). Genes: pyrH (FBF37_01300, A0A4P9A2U4)
  UMP + ATP = UDP + ADP [RHEA:24400]

Sub-pathway: CTP from UDP
Step 2 of 2: CTP synthase (glutamine hydrolyzing) (EC 6.3.4.2). Genes: FBF37_00225 (A0A4P9A2C3)
  UTP + L-glutamine + ATP + H2O = CTP + L-glutamate + ADP + phosphate + 2 H(+) [RHEA:26426]
